A KEGG organism pathway
Organism: Permianibacter aggregans (Prokaryotes > Bacteria > other Gammaproteobacteria > Permianibacter)
Genes are placed on KEGG's reference pathway by orthology. The organism may not use every step.

Reactions
di-trans,poly-cis-Undecaprenyl diphosphate => di-trans,poly-cis-Undecaprenyl phosphate. di-trans,poly-cis-Undecaprenyl diphosphate + H2O <=> di-trans,poly-cis-Undecaprenyl phosphate + Orthophosphate (R05627, EC 3.6.1.27). Catalysed by undecaprenyl-diphosphatase: E2H98_07025; undecaprenyl-diphosphatase: E2H98_06685.
UDP-N-acetyl-alpha-D-glucosamine => UDP-2-acetamido-4-dehydro-2,6-dideoxyglucose. UDP-N-acetyl-alpha-D-glucosamine <=> UDP-2-acetamido-4-dehydro-2,6-dideoxyglucose + H2O (R10266, EC 4.2.1.135). Catalysed by UDP-N-acetylglucosamine 4,6-dehydratase: E2H98_17380.

Name of this pathway: Teichoic acid biosynthesis - Permianibacter aggregans
KEGG pathway pagr00552
Class: Metabolism > Glycan biosynthesis and metabolism

Teichoic acids (TAs) are a class of cell surface glycopolymers found in the cell wall of Gram-positive bacteria. They are anionic polymers consisting of glycerol phosphate (GroP) or ribitol phosphate (RboP) repeat units linked by phosphodiester bonds. There are two types of teichoic acids: wall teichoic acid (WTA), which is attached to peptidoglycan by a disaccharide linkage unit, and lipoteichoic acid (LTA), which is attached to the plasma membrane by the Glc-DAG anchor. The repat units of both WTA and LTA may further be modified by glycosyl residues and/or D-alanine esters, generating structural variations.
